Target: Kif26a
Organism: Rattus norvegicus (translated from human by orthology)
Evidence: text mining, prediction, high-throughput screens or automatic expansion of pathway diagrams; not curated as such by hand
Identifier: A0A0G2JWJ1

Text-mined or predicted regulation:
- Transcription factors without a cited paper, each regulates transcription of Kif26a: A0A8I5ZMQ8, Egr1, Esr1, Ets1, Foxa1, Tfap2c [PAZAR, DoRothEA confidence D]; A0A8I6GBK7, A6JCE7, Nr2f1, Zfp1007l1, Zfp273l-ps1 [ReMap, DoRothEA confidence D]